AGORA2 Clostridium sticklandii DSM 519: Peptide metabolism
Organism: Clostridium sticklandii DSM 519
18 reactions and 6 genes.

- L-alanyl-L-aspartate + H2O <=> L-alanine + L-aspartate in the cytosol. Hydrolysis of L-alanyl-L-aspartate (EC 3.4.11.23), encoded by g.1828.peg.1020 or g.1828.peg.802 or g.1828.peg.1645 or (g.1828.peg.844 or g.1828.peg.243) or g.1828.peg.2272.
- L-alanyl-L-glutamine + H2O <=> L-alanine + L-glutamine in the cytosol. Hydrolysis of L-alanyl-L-glutamine (EC 3.4.11.23), encoded by g.1828.peg.1020 or g.1828.peg.802 or g.1828.peg.1645 or (g.1828.peg.844 or g.1828.peg.243) or g.1828.peg.2272.
- L-alanyl-L-glutamate + H2O <=> L-alanine + L-glutamate in the cytosol. Hydrolysis of L-alanyl-L-glutamate (EC 3.4.11.23), encoded by g.1828.peg.1020 or g.1828.peg.802 or g.1828.peg.1645 or (g.1828.peg.243 or g.1828.peg.844) or g.1828.peg.2272.
- L-alanylglycine + H2O <=> L-alanine + Glycine in the cytosol. Hydrolysis of L-alanylglycine (EC 3.4.11.23), encoded by g.1828.peg.1020 or g.1828.peg.802 or g.1828.peg.1645 or (g.1828.peg.844 or g.1828.peg.243) or g.1828.peg.2272.
- L-alanyl-L-histidine + H2O <=> L-alanine + L-histidine in the cytosol. Hydrolysis of L-alanyl-L-histidine (EC 3.4.11.23), encoded by g.1828.peg.1020 or g.1828.peg.802 or g.1828.peg.1645 or (g.1828.peg.243 or g.1828.peg.844) or g.1828.peg.2272.
- L-alanyl-L-leucine + H2O <=> L-alanine + L-leucine in the cytosol. Hydrolysis of L-alanyl-L-leucine (EC 3.4.11.23), encoded by g.1828.peg.1020 or g.1828.peg.802 or g.1828.peg.1645 or (g.1828.peg.243 or g.1828.peg.844) or g.1828.peg.2272.
- L-alanyl-L-threonine + H2O <=> L-alanine + L-threonine in the cytosol. Hydrolysis of L-alanyl-L-threonine (EC 3.4.11.23), encoded by g.1828.peg.1020 or g.1828.peg.802 or g.1828.peg.1645 or (g.1828.peg.844 or g.1828.peg.243) or g.1828.peg.2272.
- H2O + L-methionyl-L-alanine <=> L-alanine + L-methionine in the cytosol. Hydrolysis of L-methionyl-L-alanine (EC 3.4.11.23), encoded by g.1828.peg.1020 or g.1828.peg.802 or g.1828.peg.1645 or (g.1828.peg.844 or g.1828.peg.243) or g.1828.peg.2272.
- Glycyl-L-methionine + H2O <=> Glycine + L-methionine in the cytosol. Hydrolysis of Glycyl-L-methionine (EC 3.4.11.23), encoded by g.1828.peg.1020 or g.1828.peg.802 or g.1828.peg.1645 or (g.1828.peg.844 or g.1828.peg.243) or g.1828.peg.2272.
- Glycyl-L-asparagine + H2O <=> L-asparagine + Glycine in the cytosol. Hydrolysis of Glycyl-L-asparagine (EC 3.4.11.23), encoded by g.1828.peg.1020 or g.1828.peg.802 or g.1828.peg.1645 or (g.1828.peg.243 or g.1828.peg.844) or g.1828.peg.2272.
- Glycyl-L-aspartate + H2O <=> L-aspartate + Glycine in the cytosol. Hydrolysis of Glycyl-L-aspartate (EC 3.4.11.23), encoded by g.1828.peg.1020 or g.1828.peg.802 or g.1828.peg.1645 or (g.1828.peg.844 or g.1828.peg.243) or g.1828.peg.2272.
- Glycyl-L-glutamine + H2O <=> L-glutamine + Glycine in the cytosol. Hydrolysis of Glycyl-L-glutamine (EC 3.4.11.23), encoded by g.1828.peg.1020 or g.1828.peg.802 or g.1828.peg.1645 or (g.1828.peg.243 or g.1828.peg.844) or g.1828.peg.2272.
- Glycyl-L-glutamate + H2O <=> L-glutamate + Glycine in the cytosol. Hydrolysis of Glycyl-L-glutamate (EC 3.4.11.23), encoded by g.1828.peg.1020 or g.1828.peg.802 or g.1828.peg.1645 or (g.1828.peg.243 or g.1828.peg.844) or g.1828.peg.2272.
- Glycylleucine + H2O <=> Glycine + L-leucine in the cytosol. Hydrolysis of Glycylleucine (EC 3.4.11.2), encoded by g.1828.peg.1020 or g.1828.peg.802 or g.1828.peg.1645 or (g.1828.peg.844 or g.1828.peg.243) or g.1828.peg.2272.
- Glycylphenylalanine + H2O <=> Glycine + L-phenylalanine in the cytosol. Hydrolysis of Glycylphenylalanine (EC 3.4.11.2), encoded by g.1828.peg.1020 or g.1828.peg.802 or g.1828.peg.1645 or (g.1828.peg.844 or g.1828.peg.243) or g.1828.peg.2272.
- Glycylproline + H2O <=> Glycine + L-proline in the cytosol. Hydrolysis of Prolylglycine (EC 3.4.13.18), encoded by g.1828.peg.1020 or g.1828.peg.802 or g.1828.peg.1645 or (g.1828.peg.844 or g.1828.peg.243) or g.1828.peg.2272.
- Glycyl-L-tyrosine + H2O <=> Glycine + L-tyrosine in the cytosol. Hydrolysis of Glycyl-L-tyrosine (EC 3.4.11.23), encoded by g.1828.peg.1020 or g.1828.peg.802 or g.1828.peg.1645 or (g.1828.peg.243 or g.1828.peg.844) or g.1828.peg.2272.
- Gly-Cys + H2O => L-cysteine + Glycine in the cytosol. Gly-Cys aminopeptidase, encoded by g.1828.peg.1020 or g.1828.peg.802 or g.1828.peg.1645 or (g.1828.peg.844 or g.1828.peg.243) or g.1828.peg.2272.